# RNA processing > organelle machinery > ribonuclease activities > polynucleotide phosphorylase (PNP)

Organism: Oryza sativa Kitaake
Source: MapMan bin assignment (PLAZA 5.0)

Genes assigned to this bin (2):
- OsKitaake02g249000
- OsKitaake07g046000

Identifier: 16.11.1.1
Parent bin: RNA processing > organelle machinery > ribonuclease activities
